mycobactin biosynthesis in Hypericibacter adhaerens
Subsystem of Hypericibacter-adhaerens (paromita98/RECONSTRUCTION-OF-GENOME-SCALE-METABOLIC-MODEL), a genome-scale metabolic model of Hypericibacter adhaerens. It holds 5 reactions and 9 genes.

reaction | equation | compartment | EC | gene rule | PMID
Malonyl-CoA:[acyl-carrier-protein] S-malonyltransferase | Malonyl-CoA + ACP -> CoA + Malonyl-acyl-carrierprotein- | cytosol | 2.3.1.86 | NZ_CP042582_1_1697096_1695576 or NZ_CP042582_1_1995473_1993839 or NZ_CP042582_1_2421667_2423262 or NZ_CP042582_1_289610_288066 or NZ_CP042582_1_3287269_3285674 or NZ_CP042582_1_4995552_4996958 or NZ_CP042582_1_5306979_5308640 or NZ_CP042582_1_5761636_5760167 | -
myristate-[acyl-carrier-protein] ligase | ATP + ACP + Myristic acid -> PPi + H+ + AMP + Myristoyl-ACP | cytosol | 6.2.1.20 | NZ_CP042582_1_1000635_997306 | -
laurate-[acyl-carrier-protein] ligase | ATP + ACP + ddca -> PPi + H+ + AMP + Dodecanoyl-ACP | cytosol | 6.2.1.20 | NZ_CP042582_1_1000635_997306 | -
acyl-[acyl-carrier-protein] synthetase  (n-C10:0) | ATP + ACP + Decanoate -> PPi + H+ + AMP + Decanoyl-ACP | cytosol | 6.2.1.20 | NZ_CP042582_1_1000635_997306 | -
acyl-[acyl-carrier-protein] synthetase  (n-C8:0) | ATP + ACP + octanoate -> PPi + H+ + AMP + Octanoyl-ACP | cytosol | 6.2.1.20 | NZ_CP042582_1_1000635_997306 | -

Genes: NZ_CP042582_1_1697096_1695576, NZ_CP042582_1_1995473_1993839, NZ_CP042582_1_2421667_2423262, NZ_CP042582_1_289610_288066, NZ_CP042582_1_3287269_3285674, NZ_CP042582_1_4995552_4996958, NZ_CP042582_1_5306979_5308640, NZ_CP042582_1_5761636_5760167, NZ_CP042582_1_1000635_997306